EMBL GEMs Streptomyces glaucescens GLA O: Citric Acid Cycle
Organism: Streptomyces glaucescens GLA O
12 reactions and 18 genes.
The model file names no subsystems; reactions are grouped by the subsystem or pathway that their identifiers have in BiGG, VMH, KEGG or MetaCyc, so a group may be only a fragment of its pathway.

1. Oxoglutarate dehydrogenase (dihydrolipoamide S-succinyltransferase) (AKGDb), EC 2.3.1.61
   CoA + S Succinyldihydrolipoamide → Succinyl-CoA + Dihydrolipoamide  (cytosol)
   Genes: WP_043500228.1

2. Succinyl-CoA synthetase (ADP-forming) (SUCOAS), EC 6.2.1.5
   ATP + CoA + Succinate ⇌ ADP + Phosphate + Succinyl-CoA  (cytosol)
   Genes: WP_043503461.1 and WP_043503463.1

3. Fumarate reductase (FRD2)
   Fumarate + Menaquinol 8 → Menaquinone 8 + Succinate  (cytosol)
   Genes: (WP_043503518.1 and WP_043503522.1 and WP_043503524.1 and WP_078957807.1) or (WP_043503522.1 and WP_043503524.1 and WP_043503829.1 and WP_078957807.1) or (WP_043503522.1 and WP_043503524.1 and WP_043503831.1 and WP_078957807.1)

4. Fumarate reductase (FRD3), EC 1.3.99.1
   2-Demethylmenaquinol 8 + Fumarate → 2-Demethylmenaquinone 8 + Succinate  (cytosol)
   Genes: (WP_043503518.1 and WP_043503522.1 and WP_043503524.1 and WP_078957807.1) or (WP_043503522.1 and WP_043503524.1 and WP_043503829.1 and WP_078957807.1) or (WP_043503522.1 and WP_043503524.1 and WP_043503831.1 and WP_078957807.1)

5. Fumarase (FUM), EC 4.2.1.2
   Fumarate + H2O ⇌ L-Malate  (cytosol)
   Genes: WP_043503793.1 or WP_099052843.1

6. Malate dehydrogenase (MDH), EC 1.1.1.37
   L-Malate + NAD+ ⇌ H+ + NADH + Oxaloacetate  (cytosol)
   Genes: WP_043503481.1

7. Citrate synthase (CS), EC 2.3.3.3
   Acetyl-CoA + H2O + Oxaloacetate → Citrate + CoA + H+  (cytosol)
   Genes: WP_043501006.1 or WP_043501839.1

8. Aconitase (ACONT), EC 4.2.1.3
   Citrate ⇌ Isocitrate  (cytosol)
   Genes: WP_043504783.1

9. Isocitrate dehydrogenase (NADP) (ICDHyr), EC 1.1.1.42
   Isocitrate + NADP+ ⇌ 2-Oxoglutarate + CO2 + NADPH  (cytosol)
   Genes: WP_043505380.1

10. 2 oxoglutarate decarboxylase (OXGDC), EC 4.1.1.71
   2-Oxoglutarate + H+ → CO2 + Succinic semialdehyde  (cytosol)
   Genes: WP_043504072.1

11. Citrate lyase (CITL), EC 4.1.3.6
   Citrate → Acetate + Oxaloacetate  (cytosol)
   Genes: WP_043499981.1

12. Succinate dehydrogenase (SUCD1), EC 1.3.5.1
   FADH2 + Fumarate → FAD + Succinate  (cytosol)
   Genes: (WP_043503518.1 and WP_043503522.1 and WP_043503524.1 and WP_078957807.1) or (WP_043503522.1 and WP_043503524.1 and WP_043503829.1 and WP_078957807.1) or (WP_043503522.1 and WP_043503524.1 and WP_043503831.1 and WP_078957807.1)